Protein translocation > mitochondrion > outer mitochondrion membrane SAM insertion system
Vaccinium macrocarpon, MapMan bin assignment (PLAZA 5.0)

Identifier: 23.2.2
Parent bin: Protein translocation > mitochondrion
Child terms with annotated genes: Protein translocation > mitochondrion > outer mitochondrion membrane SAM insertion system > component SAM/Tob55 (2); Protein translocation > mitochondrion > outer mitochondrion membrane SAM insertion system > component Metaxin (2)

Protein translocation > mitochondrion > outer mitochondrion membrane SAM insertion system > component SAM/Tob55 (2):
vmacro10022, vmacro06955

Protein translocation > mitochondrion > outer mitochondrion membrane SAM insertion system > component Metaxin (2):
vmacro23062 vmacro04071
